# RNA biosynthesis > transcriptional regulation > transcription factor (C3H-ZF)

Organism: Solanum lycopersicum
Source: MapMan bin assignment (PLAZA 5.0)

Genes assigned to this bin (40):
- Solyc01g088100.4
- Solyc07g047940.4
- Solyc02g086430.4
- Solyc04g064770.1
- Solyc12g089260.3
- LOC101250699 (zinc finger CCCH domain-containing protein 32)
- Solyc05g032650.3
- LOC101260166 (zinc finger CCCH domain-containing protein 11)
- LOC101263122 (zinc finger CCCH domain-containing protein 56)
- Solyc05g009350.4
- Solyc00g012540.1
- LOC101251616 (zinc finger CCCH domain-containing protein 31)
- Solyc03g006350.3
- Solyc00g007350.1
- LOC104645753 (zinc finger CCCH domain-containing protein 45)
- LOC101268348 (zinc finger CCCH domain-containing protein 46)
- LOC101267206 (zinc finger CCCH domain-containing protein 14-like)
- LOC101261301 (zinc finger CCCH domain-containing protein 48)
- LOC101268301 (zinc finger CCCH domain-containing protein 22)
- LOC101262368 (zinc finger CCCH domain-containing protein 14)
- LOC101253006 (zinc finger CCCH domain-containing protein 18)
- LOC101256388 (zinc finger CCCH domain-containing protein 67)
- Solyc12g008890.3
- Solyc04g064800.4
- LOC101268508 (zinc finger CCCH domain-containing protein 34)
- Solyc05g050460.1
- LOC101256158 (zinc finger CCCH domain-containing protein 24)
- Solyc12g008870.1
- LOC101255963 (zinc finger CCCH domain-containing protein 37)
- LOC101266331 (zinc finger CCCH domain-containing protein 15-like)
- Solyc06g054600.2
- LOC101246216 (zinc finger CCCH domain-containing protein 13)
- Solyc11g070070.3
- LOC101252539 (zinc finger CCCH domain-containing protein 14-like)
- Solyc06g054620.4
- Solyc01g014850.4
- LOC101255551 (zinc finger CCCH domain-containing protein ZFN-like)
- LOC101256414 (zinc finger CCCH domain-containing protein 32)
- Solyc01g008600.4
- LOC101257757 (zinc finger CCCH domain-containing protein 67)

Identifier: 15.5.16
Parent bin: RNA biosynthesis > transcriptional regulation
